A KEGG organism pathway
Organism: Serratia liquefaciens (Prokaryotes > Bacteria > Enterobacteria > Serratia)
The steps and any description are KEGG's general ones. This genome's genes are matched to them by orthology.
Only part of this genome's gene assignments is listed here.

Reaction sequence 1
1. D-Fructose 6-phosphate <=> D-Mannose 6-phosphate. D-Mannose 6-phosphate <=> D-Fructose 6-phosphate (R00772, EC 5.3.1.8). Catalysed by mannose-6-phosphate isomerase: M495_11320.
2. D-Mannose 6-phosphate <=> D-Mannose 1-phosphate (R01818, EC 5.4.2.8). Catalysed by phosphomannomutase: M495_07540.
3. D-Mannose 1-phosphate => GDP-mannose. GTP + D-Mannose 1-phosphate <=> Diphosphate + GDP-mannose (R00885, EC 2.7.7.13). Catalysed by mannose-1-phosphate guanylyltransferase: cpsB (M495_07525), cpsB (M495_07535).

Reaction sequence 2
1. GDP-mannose => GDP-4-dehydro-6-deoxy-D-mannose. GDP-mannose <=> GDP-4-dehydro-6-deoxy-D-mannose + H2O (R00888, EC 4.2.1.47). Catalysed by GDPmannose 4,6-dehydratase: M495_07470, M495_07565.
2. GDP-4-dehydro-6-deoxy-D-mannose => GDP-6-deoxy-D-talose. GDP-6-deoxy-D-talose + NAD+ <=> GDP-4-dehydro-6-deoxy-D-mannose + NADH + H+ (R03396, EC 1.1.1.135). Catalysed by GDP-6-deoxy-D-talose 4-dehydrogenase: M495_07475, M495_07570. Alternatively: GDP-6-deoxy-D-talose + NADP+ <=> GDP-4-dehydro-6-deoxy-D-mannose + NADPH + H+ (R03398, EC 1.1.1.135). Catalysed by GDP-6-deoxy-D-talose 4-dehydrogenase: M495_07475, M495_07570.

Further reactions
  D-Fructose => D-Fructose 6-phosphate. ATP + D-Fructose <=> ADP + D-Fructose 6-phosphate (R00760, EC 2.7.1.4). Catalysed by fructokinase: M495_04440, M495_21205.
  D-Fructose 6-phosphate => D-Fructose 1,6-bisphosphate. ATP + D-Fructose 6-phosphate <=> ADP + D-Fructose 1,6-bisphosphate (R00756, EC 2.7.1.11). Catalysed by 6-phosphofructokinase 1: M495_11235, M495_24125.
  D-Fructose 1,6-bisphosphate => D-Fructose 6-phosphate. D-Fructose 1,6-bisphosphate + H2O <=> D-Fructose 6-phosphate + Orthophosphate (R00762, EC 3.1.3.11). Catalysed by fructose-1,6-bisphosphatase II: M495_24080; fructose-1,6-bisphosphatase I: M495_01645.
  D-Fructose 1,6-bisphosphate <=> D-Glyceraldehyde 3-phosphate. D-Fructose 1,6-bisphosphate <=> Glycerone phosphate + D-Glyceraldehyde 3-phosphate (R01068, EC 4.1.2.13). Catalysed by fructose-bisphosphate aldolase, class II: M495_04425, M495_11220, M495_20590; fructose-bisphosphate aldolase, class I: M495_18365.
  D-Glyceraldehyde 3-phosphate <=> Glycerone phosphate (R01015, EC 5.3.1.1). Catalysed by triosephosphate isomerase (TIM): M495_24115.
  D-Fructose 1-phosphate <=> Glycerone phosphate + D-Glyceraldehyde (R02568, EC 4.1.2.13). Catalysed by fructose-bisphosphate aldolase, class II: M495_04425, M495_11220, M495_20590; fructose-bisphosphate aldolase, class I: M495_18365.
  D-Fructose 1-phosphate => D-Fructose 1,6-bisphosphate. ATP + D-Fructose 1-phosphate <=> ADP + D-Fructose 1,6-bisphosphate (R13203, EC 2.7.1.56). Catalysed by 1-phosphofructokinase: fruK (M495_16525).
  D-Fructose => D-Fructose 1-phosphate. Protein N(pi)-phospho-L-histidine + D-Fructose <=> Protein histidine + D-Fructose 1-phosphate (R03232, EC 2.7.1.202). Catalysed by fructose PTS system EIIBC or EIIC component: M495_16520.
  D-Mannose => D-Mannose 6-phosphate. Protein N(pi)-phospho-L-histidine + D-Mannose <=> Protein histidine + D-Mannose 6-phosphate (R02630, EC 2.7.1.191). Catalysed by mannose PTS system EIIA component: M495_21520; mannose PTS system EIIAB component: M495_14135; mannose PTS system EIIC component: M495_14140, M495_21510; mannose PTS system EIID component: M495_14145.
  2,4-Diketo-3-deoxy-L-fuconate => (S)-Lactate. 2,4-Diketo-3-deoxy-L-fuconate + H2O <=> (S)-Lactate + Pyruvate (R10691, EC 3.7.1.26). Catalysed by 2,4-didehydro-3-deoxy-L-rhamnonate hydrolase: M495_02540.
  alpha-D-Glucose <=> D-Fructose (R00878, EC 5.3.1.5). Catalysed by xylose isomerase: M495_00320, M495_09605.
  D-Sorbitol => Sorbitol 6-phosphate. Protein N(pi)-phospho-L-histidine + D-Sorbitol <=> Protein histidine + Sorbitol 6-phosphate (R05820, EC 2.7.1.198). Catalysed by glucitol/sorbitol PTS system EIIA component: M495_18380; glucitol/sorbitol PTS system EIIB component: srlE (M495_18375); glucitol/sorbitol PTS system EIIC component: srlA (M495_18370).
  Sorbitol 6-phosphate <=> D-Fructose 6-phosphate. Sorbitol 6-phosphate + NAD+ <=> D-Fructose 6-phosphate + NADH + H+ (R07133, EC 1.1.1.140). Catalysed by sorbitol-6-phosphate 2-dehydrogenase: M495_18385.
  L-Fucono-1,5-lactone => L-Fuconate. L-Fucono-1,5-lactone + H2O <=> L-Fuconate (R10689, EC 3.1.1.120). Catalysed by L-fucono-1,5-lactonase: M495_02550.
  L-Fuconate => 2-Dehydro-3-deoxy-L-fuconate. L-Fuconate <=> 2-Dehydro-3-deoxy-L-fuconate + H2O (R03688, EC 4.2.1.68). Catalysed by L-fuconate dehydratase: M495_02545.
  2-Dehydro-3-deoxy-L-fuconate => 2,4-Diketo-3-deoxy-L-fuconate. 2-Dehydro-3-deoxy-L-fuconate + NAD+ <=> 2,4-Diketo-3-deoxy-L-fuconate + NADH + H+ (R10690, EC 1.1.1.434). Catalysed by 2-dehydro-3-deoxy-L-fuconate 4-dehydrogenase: M495_02535.
  beta-L-Fucopyranose => L-Fucono-1,5-lactone. beta-L-Fucopyranose + NADP+ <=> L-Fucono-1,5-lactone + NADPH + H+ (R13105, EC 1.1.1.435). Catalysed by L-fucose dehydrogenase: M495_02555.
  D-Mannitol 1-phosphate <=> D-Fructose 6-phosphate. D-Mannitol 1-phosphate + NAD+ <=> D-Fructose 6-phosphate + NADH + H+ (R00758, EC 1.1.1.17). Catalysed by mannitol-1-phosphate 5-dehydrogenase: M495_00200.
  D-Mannitol 1-phosphate <=> Mannitol. D-Mannitol 1-phosphate + H2O <=> Mannitol + Orthophosphate (R02167, EC 3.1.3.22). Catalysed by mannitol-1-/sugar-/sorbitol-6-phosphatase: M495_17025; mannitol-1-/sugar-/sorbitol-6-/2-deoxyglucose-6-phosphatase: M495_10325.
  Mannitol => D-Mannitol 1-phosphate. Protein N(pi)-phospho-L-histidine + Mannitol <=> Protein histidine + D-Mannitol 1-phosphate (R02704, EC 2.7.1.197). Catalysed by mannitol PTS system EIICBA or EIICB component: M495_00195.

Other genes on the map
  M495_02560: hypothetical protein [K29028; EC 5.1.3.29]

Name of this pathway: Fructose and mannose metabolism - Serratia liquefaciens
KEGG pathway slq00051
Class: Metabolism > Carbohydrate metabolism

Modules complete in this genome
  GDP-Man biosynthesis, Fru-6P => GDP-Man (M01000)
  GDP-6-deoxy-Tal biosynthesis, GDP-Man => GDP-6-deoxy-Tal (M01019)
